EMBL GEMs Sulfitobacter mediterraneus KCTC 32188: Tyrosine, Tryptophan, and Phenylalanine Metabolism
Organism: Sulfitobacter mediterraneus KCTC 32188
20 reactions and 29 genes.
The model file names no subsystems; reactions are grouped by the subsystem or pathway that their identifiers have in BiGG, VMH, KEGG or MetaCyc, so a group may be only a fragment of its pathway.

- D-Erythrose 4-phosphate + H2O + Phosphoenolpyruvate -> 2-Dehydro-3-deoxy-D-arabino-heptonate 7-phosphate + Phosphate in the cytosol. 3-deoxy-D-arabino-heptulosonate 7-phosphate synthetase (EC 2.5.1.54), encoded by WP_025046343.1.
- 2-Dehydro-3-deoxy-D-arabino-heptonate 7-phosphate -> 3-Dehydroquinate + Phosphate in the cytosol. 3-dehydroquinate synthase (EC 4.2.3.4), encoded by WP_025048174.1.
- 3-Dehydroquinate -> 3-Dehydroshikimate + H2O in the cytosol. 3-dehydroquinate dehydratase, irreversible (EC 4.2.1.10), encoded by WP_025046326.1 or WP_037918913.1.
- 3-Dehydroshikimate + H+ + Nicotinamide adenine dinucleotide phosphate - reduced <-> Nicotinamide adenine dinucleotide phosphate + Shikimate in the cytosol. Shikimate dehydrogenase (EC 1.1.1.282), encoded by WP_025047437.1.
- ATP + Shikimate -> ADP + H+ + Shikimate 5-phosphate in the cytosol. Shikimate kinase (EC 2.7.1.71), encoded by WP_025046999.1 or WP_025048175.1.
- Phosphoenolpyruvate + Shikimate 5-phosphate <-> 5-O-(1-Carboxyvinyl)-3-phosphoshikimate + Phosphate in the cytosol. 3-phosphoshikimate 1-carboxyvinyltransferase (EC 2.5.1.19), encoded by WP_025049825.1.
- 5-O-(1-Carboxyvinyl)-3-phosphoshikimate -> Chorismate + Phosphate in the cytosol. Chorismate synthase (EC 4.2.3.5), encoded by WP_025047258.1.
- Chorismate + L-Glutamine -> Anthranilate + L-Glutamate + H+ + Pyruvate in the cytosol. Anthranilate synthase (EC 4.1.3.27), encoded by WP_025049026.1 or (WP_025049026.1 and WP_025049030.1).
- Anthranilate + 5-Phospho-alpha-D-ribose 1-diphosphate -> Diphosphate + N-(5-Phospho-D-ribosyl)anthranilate in the cytosol. Anthranilate phosphoribosyltransferase (EC 2.4.2.18), encoded by WP_025049025.1 or WP_025049026.1.
- N-(5-Phospho-D-ribosyl)anthranilate -> 1-(2-Carboxyphenylamino)-1-deoxy-D-ribulose 5-phosphate in the cytosol. Phosphoribosylanthranilate isomerase (irreversible) (EC 5.3.1.24), encoded by WP_025049832.1.
- 1-(2-Carboxyphenylamino)-1-deoxy-D-ribulose 5-phosphate + H+ -> C'-(3-Indolyl)-glycerol 3-phosphate + CO2 + H2O in the cytosol. Indole-3-glycerol-phosphate synthase (EC 4.1.1.48), encoded by WP_025049023.1.
- C'-(3-Indolyl)-glycerol 3-phosphate + L-Serine -> Glyceraldehyde 3-phosphate + H2O + L-Tryptophan in the cytosol. Tryptophan synthase (indoleglycerol phosphate) (EC 4.2.1.20), encoded by WP_025046543.1 and WP_025046556.1.
- C'-(3-Indolyl)-glycerol 3-phosphate -> Glyceraldehyde 3-phosphate + Indole in the cytosol. Tryptophan synthase (indoleglycerol phosphate) (EC 4.2.1.20), encoded by WP_025046543.1.
- Indole + L-Serine -> H2O + L-Tryptophan in the cytosol. Tryptophan synthase (indole) (EC 4.2.1.20), encoded by WP_025046556.1.
- 2-Oxoglutarate + L-Phenylalanine <-> L-Glutamate + Phenylpyruvate in the cytosol. Phenylalanine transaminase (EC 2.6.1.9), encoded by JNX02_RS17630 or WP_025046683.1 or WP_025046896.1 or pdxR or WP_025047151.1 or JNX02_RS12715 or WP_025047690.1 or WP_025048582.1 or WP_025048585.1 or WP_025049032.1 or WP_025049692.1.
- 2-Oxoglutarate + L-Tyrosine <-> 3-(4-Hydroxyphenyl)pyruvate + L-Glutamate in the cytosol. Tyrosine transaminase (EC 2.6.1.1, 2.6.1.5, 2.6.1.57), encoded by WP_025046683.1 or WP_025046896.1 or pdxR or WP_025047151.1 or WP_025047690.1 or WP_025048582.1 or WP_025048585.1 or WP_025049032.1 or WP_025049692.1.
- 3-(4-Hydroxyphenyl)pyruvate + Coenzyme A + Ferredoxin (oxidized form 4:2) <-> CO2 + H+ + 4 Hydroxyphenylacetyl CoA C29H42N7O18P3S + Ferredoxin (reduced form 4:2) in the cytosol. Indolepyruvate ferredoxin oxidoreductase (hydroxyphenylpyvurate), no gene assigned.
- Chorismate -> Prephenate in the cytosol. Chorismate mutase (EC 5.4.99.5), no gene assigned.
- Nicotinamide adenine dinucleotide + Prephenate -> 3-(4-Hydroxyphenyl)pyruvate + CO2 + Nicotinamide adenine dinucleotide - reduced in the cytosol. Prephenate dehydrogenase (EC 1.3.1.12), encoded by WP_025047916.1 or WP_025049825.1.
- H+ + Prephenate -> CO2 + H2O + Phenylpyruvate in the cytosol. Prephenate dehydratase (EC 4.2.1.91), encoded by WP_025047025.1.

Genes: WP_025049025.1, WP_025049026.1, WP_025049030.1, WP_025047258.1, WP_025046343.1, WP_025048174.1, WP_025046326.1, WP_037918913.1, WP_025049023.1, JNX02_RS17630, WP_025046683.1, WP_025046896.1, pdxR, WP_025047151.1, JNX02_RS12715, WP_025047690.1, WP_025048582.1, WP_025048585.1, WP_025049032.1, WP_025049692.1, WP_025047916.1, WP_025049825.1, WP_025047025.1, WP_025049832.1, WP_025047437.1, WP_025046999.1, WP_025048175.1, WP_025046543.1, WP_025046556.1